Galactose metabolism in Pontibacillus chungwhensis BH030062

Class: Carbohydrate metabolism. Proteins placed by automatic annotation (unreviewed entries).

Member: galactokinase (EC 2.7.1.6). Genes: galK (N780_05900, A0A0A2UUS0)
  alpha-D-galactose + ATP = alpha-D-galactose 1-phosphate + ADP + H(+) [RHEA:13553]
Member: UDP-glucose--hexose-1-phosphate uridylyltransferase (EC 2.7.7.12). Genes: galT (N780_05910, A0A0A2UTZ8)
  alpha-D-galactose 1-phosphate + UDP-alpha-D-glucose = alpha-D-glucose 1-phosphate + UDP-alpha-D-galactose [RHEA:13989]
Member: UDP-glucose 4-epimerase (EC 5.1.3.2). Genes: N780_05905 (A0A0A2UPK8), N780_06225 (A0A0A2UUX2), N780_17770 (A0A0A2UX43)
  UDP-alpha-D-glucose = UDP-alpha-D-galactose [RHEA:22168]
